Organism: Galdieria sulphuraria
Source: MapMan bin assignment (Mercator4 X4, Ensembl Plants 39)

Chromatin condensation (5):
Gasu_15610, Gasu_17860, Gasu_22180, Gasu_48980, Gasu_52440

Chromosome segregation (7):
Gasu_00260, Gasu_28290, Gasu_31060, Gasu_33760, Gasu_36030, Gasu_58020, Gasu_59730

Metaphase to anaphase transition (8):
- Gasu_21580
- Gasu_34770
- Gasu_42110 (anaphase-promoting complex subunit 6)
- Gasu_42610 (anaphase-promoting complex subunit 8)
- Gasu_42840 (anaphase-promoting complex subunit 1)
- Gasu_43990 (anaphase-promoting complex subunit 2)
- Gasu_47390 (anaphase-promoting complex subunit 1)
- Gasu_55740 (anaphase-promoting complex subunit 3)

Sister chromatid separation (10):
- Gasu_56310 (structural maintenance of chromosome (SMC ATPase family))
- Gasu_57510 (uncharacterized protein)
- Gasu_57770 (structural maintenance of chromosome (SMC ATPase family))
- Gasu_36710 (cohesin complex subunit SCC1)
- Gasu_08700 (cohesin complex subunit SA-1/2)
- Gasu_55980 (N-acetyltransferase)
- Gasu_61000 (hypothetical protein)
- Gasu_44590 (separase)
- Gasu_48160 (uncharacterized protein)
- Gasu_15430 (mitotic spindle assembly checkpoint protein MAD2)

Meiotic recombination (13):
- Gasu_56010 (uncharacterized protein)
- Gasu_60930 (replication factor A1)
- Gasu_10060 (double-strand break repair protein MRE11)
- Gasu_47380 (uncharacterized protein)
- Gasu_43040 (DNA repair protein RAD5)
- Gasu_02580 (DNA repair protein)
- Gasu_51010 (hypothetical protein)
- Gasu_19150 (crossover junction endonuclease MUS81)
- Gasu_06580 (uncharacterized protein)
- Gasu_54430 (DNA mismatch repair protein MutS)
- Gasu_08480 (ATP-dependent RNA helicase-like protein)
- Gasu_21050 (breast cancer 2 susceptibility protein)
- Gasu_57130 (mutS family DNA mismatch repair protein MSH4)

MapMan bin: Cell cycle > mitosis and meiosis
Identifier: 13.3
Parent bin: Cell cycle
Child terms with annotated genes: Cell cycle > mitosis and meiosis > chromatin condensation (5); Cell cycle > mitosis and meiosis > chromosome segregation (7); Cell cycle > mitosis and meiosis > metaphase to anaphase transition (8); Cell cycle > mitosis and meiosis > sister chromatid separation (10); Cell cycle > mitosis and meiosis > meiotic recombination (13)
